MapMan bin: RNA biosynthesis > transcriptional regulation > bZIP  transcription factor superfamily > TGA transcription factor activity > transcriptional co-activator (BOP)
Species: Acer truncatum
Database: MapMan bin assignment (PLAZA 5.0)
Identifier: 15.5.4.4.2
Parent bin: RNA biosynthesis > transcriptional regulation > bZIP  transcription factor superfamily > TGA transcription factor activity

Genes assigned to this bin (1):
- Atru.chr1.1279
